A KEGG organism pathway
Organism: Halothiobacillus neapolitanus (Prokaryotes > Bacteria > other Gammaproteobacteria > Halothiobacillus)
Projected from a reference pathway through KEGG orthologs, so not all of it need apply to this organism.

## Reaction sequence 1
1. L-Aspartate => Iminoaspartate. L-Aspartate + Oxygen <=> Iminoaspartate + Hydrogen peroxide (R00481, EC 1.4.3.16). Catalysed by L-aspartate oxidase: Hneap_0700.
2. Iminoaspartate => Quinolinate. Quinolinate + 2 H2O + Orthophosphate <=> Iminoaspartate + Glycerone phosphate (R04292, EC 2.5.1.72). Catalysed by quinolinate synthase: Hneap_0476.
3. Quinolinate => Nicotinate D-ribonucleotide. Nicotinate D-ribonucleotide + Diphosphate + CO2 <=> Quinolinate + 5-Phospho-alpha-D-ribose 1-diphosphate (R03348, EC 2.4.2.19). Catalysed by nicotinate-nucleotide pyrophosphorylase (carboxylating): Hneap_2251.
4. Nicotinate D-ribonucleotide <=> Deamino-NAD+. ATP + Nicotinate D-ribonucleotide <=> Diphosphate + Deamino-NAD+ (R03005, EC 2.7.7.18). Catalysed by nicotinate-nucleotide adenylyltransferase: Hneap_1740.
5. Deamino-NAD+ => NAD+. ATP + Deamino-NAD+ + L-Glutamine + H2O <=> AMP + Diphosphate + NAD+ + L-Glutamate (R00257, EC 6.3.5.1). Catalysed by NAD+ synthase (glutamine-hydrolysing): Hneap_1990.

## Further reactions
  Succinate semialdehyde => Succinate. Succinate semialdehyde + NAD+ + H2O <=> Succinate + NADH + H+ (R00713, EC 1.2.1.16). Catalysed by succinate-semialdehyde dehydrogenase / glutarate-semialdehyde dehydrogenase: Hneap_2202, Hneap_2373.
  Succinate semialdehyde => Succinate. Succinate semialdehyde + NADP+ + H2O <=> Succinate + NADPH + H+ (R00714, EC 1.2.1.16, 1.2.1.79). Catalysed by succinate-semialdehyde dehydrogenase / glutarate-semialdehyde dehydrogenase: Hneap_2202, Hneap_2373.
  Nicotinate D-ribonucleotide => Nicotinate D-ribonucleoside. Nicotinate D-ribonucleotide + H2O <=> Nicotinate D-ribonucleoside + Orthophosphate (R03346, EC 3.1.3.5). Catalysed by 5'/3'-nucleotidase: Hneap_0546.
  Nicotinamide D-ribonucleotide <=> NAD+. ATP + Nicotinamide D-ribonucleotide <=> Diphosphate + NAD+ (R00137, EC 2.7.7.18). Catalysed by nicotinate-nucleotide adenylyltransferase: Hneap_1740.
  NAD+ => NADP+. ATP + NAD+ <=> ADP + NADP+ (R00104, EC 2.7.1.23). Catalysed by NAD+ kinase: Hneap_1474.
  NAD+ <=> NADP+. NADPH + NAD+ + H+ <=> NADP+ + NADH + H+ (R13176, EC 7.1.1.1). Catalysed by proton-translocating NAD(P)+ transhydrogenase subunit beta: Hneap_0048.
  Nicotinamide D-ribonucleotide => Nicotinate D-ribonucleotide. Nicotinamide D-ribonucleotide + H2O <=> Nicotinate D-ribonucleotide + Ammonia (R02322, EC 3.5.1.42). Catalysed by nicotinamide-nucleotide amidase: Hneap_1704.
  Nicotinamide D-ribonucleotide => Nicotinamide-beta-riboside. Nicotinamide D-ribonucleotide + H2O <=> Nicotinamide-beta-riboside + Orthophosphate (R02323, EC 3.1.3.5). Catalysed by 5'/3'-nucleotidase: Hneap_0546.

This pathway is Nicotinate and nicotinamide metabolism - Halothiobacillus neapolitanus.
KEGG pathway hna00760
Class: Metabolism > Metabolism of cofactors and vitamins

## Modules complete in this genome
  NAD biosynthesis, aspartate => quinolinate => NAD (M00115)
